Organism: Mus musculus (translated from human by orthology)

Regulation collected from pathway and interaction resources:
1. Atm (Serine-protein kinase ATM) acts on [this gene product] [SPIKE; PMID 17525332]
2. Atr acts on [this gene product] [SPIKE; PMID 18077418]
3. Foxp3 (Forkhead box protein P3) regulates transcription of [this gene product] [HTRIdb; PMID 20554955]

Target: Lbhd1
Identifier: A0A087WPA0